UMP biosynthesis via de novo pathway in Natrinema versiforme JCM 10478

Class: Pyrimidine metabolism. Proteins placed by automatic annotation (unreviewed entries).

Sub-pathway: (S)-dihydroorotate from bicarbonate
Step 1 of 3: carbamoyl-phosphate synthase (glutamine-hydrolyzing) (EC 6.3.5.5); glutaminase (EC 3.5.1.2). Genes: carA (C489_07145, L9Y6C9)
  hydrogencarbonate + L-glutamine + 2 ATP + H2O = carbamoyl phosphate + L-glutamate + 2 ADP + phosphate + 2 H(+) [RHEA:18633]
  L-glutamine + H2O = L-glutamate + NH4(+) [RHEA:15889]
Step 1 of 3: carbamoyl-phosphate synthase (glutamine-hydrolyzing) (EC 6.3.5.5); carbamoyl-phosphate synthase (ammonia) (EC 6.3.4.16). Genes: carB (C489_08185, L9Y1K1)
  hydrogencarbonate + L-glutamine + 2 ATP + H2O = carbamoyl phosphate + L-glutamate + 2 ADP + phosphate + 2 H(+) [RHEA:18633]
  hydrogencarbonate + NH4(+) + 2 ATP = carbamoyl phosphate + 2 ADP + phosphate + 2 H(+) [RHEA:18029]
Step 2 of 3: aspartate carbamoyltransferase (EC 2.1.3.2). Genes: pyrB (C489_04551, L9Y771)
  carbamoyl phosphate + L-aspartate = N-carbamoyl-L-aspartate + phosphate + H(+) [RHEA:20013]
Step 3 of 3: dihydroorotase (EC 3.5.2.3). Genes: pyrC (C489_11900, L9Y0E6)
  (S)-dihydroorotate + H2O = N-carbamoyl-L-aspartate + H(+) [RHEA:24296]

Sub-pathway: orotate from (S)-dihydroorotate (quinone route)
Step 1 of 1: dihydroorotate dehydrogenase (quinone) (EC 1.3.5.2). Genes: pyrD (C489_11910, L9Y2R8)
  (S)-dihydroorotate + a quinone = orotate + a quinol [RHEA:30187]

Sub-pathway: UMP from orotate
Step 1 of 2: orotate phosphoribosyltransferase (EC 2.4.2.10). Genes: pyrE (C489_08880, L9Y1Z7)
  orotidine 5'-phosphate + diphosphate = orotate + 5-phospho-alpha-D-ribose 1-diphosphate [RHEA:10380]
Step 2 of 2: orotidine-5'-phosphate decarboxylase (EC 4.1.1.23). Genes: pyrF (C489_09396, L9Y0Z0)
  orotidine 5'-phosphate + H(+) = UMP + CO2 [RHEA:11596]
